DTDP-L-rhamnose biosynthesis in Aeromonas cavernicola

Class: Carbohydrate biosynthesis. Proteins placed by automatic annotation (unreviewed entries).

Member: dTDP-4-dehydrorhamnose 3,5-epimerase (EC 5.1.3.13). Genes: rfbC (CUC53_03420, A0A2H9U829)
  dTDP-4-dehydro-6-deoxy-alpha-D-glucose = dTDP-4-dehydro-beta-L-rhamnose [RHEA:16969]
Member: dTDP-4-dehydrorhamnose reductase (EC 1.1.1.133). Genes: rfbD (CUC53_03425, A0A2H9U855)
  dTDP-beta-L-rhamnose + NADP(+) = dTDP-4-dehydro-beta-L-rhamnose + NADPH + H(+) [RHEA:21796]
